Chorismate biosynthesis in Blastomonas natatoria

Class: Metabolic intermediate biosynthesis. Proteins placed by automatic annotation (unreviewed entries).

Sub-pathway: chorismate from D-erythrose 4-phosphate and phosphoenolpyruvate
Step 2 of 7: 3-dehydroquinate synthase (EC 4.2.3.4). Genes: aroB (C7451_11765, A0A2V3UPP9)
  7-phospho-2-dehydro-3-deoxy-D-arabino-heptonate = 3-dehydroquinate + phosphate [RHEA:21968]
Step 3 of 7: 3-dehydroquinate dehydratase (EC 4.2.1.10). Genes: aroQ (C7451_103109, A0A2V3V8A7)
  3-dehydroquinate = 3-dehydroshikimate + H2O [RHEA:21096]
Step 4 of 7: shikimate dehydrogenase (NADP(+)) (EC 1.1.1.25). Genes: aroE (C7451_105152, A0A2V3VIC9)
  shikimate + NADP(+) = 3-dehydroshikimate + NADPH + H(+) [RHEA:17737]
Step 5 of 7: shikimate kinase (EC 2.7.1.71). Genes: aroK (C7451_11766, A0A2V3UQM3)
  shikimate + ATP = 3-phosphoshikimate + ADP + H(+) [RHEA:13121]
Step 6 of 7: 3-phosphoshikimate 1-carboxyvinyltransferase (EC 2.5.1.19). Genes: aroA (C7451_101193, A0A2V3VC34)
  3-phosphoshikimate + phosphoenolpyruvate = 5-O-(1-carboxyvinyl)-3-phosphoshikimate + phosphate [RHEA:21256]
Step 7 of 7: chorismate synthase (EC 4.2.3.5). Genes: aroC (C7451_102249, A0A2V3VA88)
  5-O-(1-carboxyvinyl)-3-phosphoshikimate = chorismate + phosphate [RHEA:21020]
